MPLKIP: predicted functional interactions
Reactome functional interaction network. Organism: Homo sapiens.

- MPLKIP has a predicted functional interaction (classifier score) with HAUS1 (0.90).